Glycerophospholipid metabolism in Trichodesmium erythraeum IMS101
Subsystem of EMBL GEMs Trichodesmium erythraeum IMS101, a genome-scale metabolic model of Trichodesmium erythraeum IMS101. It holds 83 reactions and 11 genes.
The model file names no subsystems; reactions are grouped by the subsystem or pathway that their identifiers have in BiGG, VMH, KEGG or MetaCyc, so a group may be only a fragment of its pathway.

reaction | equation | compartment | EC | gene rule | PMID
ACPPAT120: Acyl-(acyl carrier protein):phosphate acyltransferase (C12:0) | Dodecanoyl-ACP (n-C12:0ACP) + H+ + Phosphate -> Acyl carrier protein + Dodecanoly-phosphate (n-C12:0) | cytosol | - | WP_011611448.1 | -
APH120: Acylphosphatase (C12:0) | Dodecanoly-phosphate (n-C12:0) + H2O -> Dodecanoate (n-C12:0) + 2 H+ + Phosphate | cytosol | - | - | -
2AGPEAT120: 2-acyl-glycerophospho-ethanolamine acyltransferase (n-C12:0) | 2-Acyl-sn-glycero-3-phosphoethanolamine (n-C12:0) + ATP + Dodecanoate (n-C12:0) -> AMP + Phosphatidylethanolamine (didodecanoyl, n-C12:0) + Diphosphate | cytosol | - | - | -
ACPPAT140: Acyl-(acyl carrier protein):phosphate acyltransferase (C14:0) | H+ + Myristoyl-ACP (n-C14:0ACP) + Phosphate -> Acyl carrier protein + Tetradecanoyl-phosphate (n-C14:0) | cytosol | - | WP_011611448.1 | -
APH140: Acylphosphatase (C14:0) | H2O + Tetradecanoyl-phosphate (n-C14:0) -> 2 H+ + Phosphate + Tetradecanoate (n-C14:0) | cytosol | - | - | -
2AGPEAT140: 2-acyl-glycerophospho-ethanolamine acyltransferase (n-C14:0) | 2-Acyl-sn-glycero-3-phosphoethanolamine (n-C14:0) + ATP + Tetradecanoate (n-C14:0) -> AMP + Phosphatidylethanolamine (ditetradecanoyl, n-C14:0) + Diphosphate | cytosol | - | - | -
ACPPAT141: Acyl-(acyl carrier protein):phosphate acyltransferase (C14:1) | H+ + Phosphate + Cis-tetradec-7-enoyl-[acyl-carrier protein] (n-C14:1) -> Acyl carrier protein + Tetradecanoyl-phosphate (n-C14:1) | cytosol | - | WP_011611448.1 | -
APH141: Acylphosphatase (C14:1) | H2O + Tetradecanoyl-phosphate (n-C14:1) -> 2 H+ + Phosphate + Tetradecenoate (n-C14:1) | cytosol | - | - | -
2AGPEAT141: 2-acyl-glycerophospho-ethanolamine acyltransferase (n-C14:1) | 2-Acyl-sn-glycero-3-phosphoethanolamine (n-C14:1) + ATP + Tetradecenoate (n-C14:1) -> AMP + Phosphatidylethanolamine (ditetradec-7-enoyl, n-C14:1) + Diphosphate | cytosol | - | - | -
2AGPGAT141: 2-acyl-glycerophospho-glycerol acyltransferase (n-C14:1) | 2-Acyl-sn-glycero-3-phosphoglycerol (n-C14:1) + ATP + Tetradecenoate (n-C14:1) -> AMP + Phosphatidylglycerol (ditetradec-7-enoyl, n-C14:1) + Diphosphate | cytosol | - | - | -
ACPPAT160: Acyl-(acyl carrier protein):phosphate acyltransferase (C16:0) | H+ + Palmitoyl-ACP (n-C16:0ACP) + Phosphate -> Acyl carrier protein + Hexadecanoyl-phosphate (n-C16:0) | cytosol | - | WP_011611448.1 | -
APH160: Acylphosphatase (C16:0) | H2O + Hexadecanoyl-phosphate (n-C16:0) -> 2 H+ + Hexadecanoate (n-C16:0) + Phosphate | cytosol | - | - | -
2AGPEAT160: 2-acyl-glycerophospho-ethanolamine acyltransferase (n-C16:0) | 2-Acyl-sn-glycero-3-phosphoethanolamine (n-C16:0) + ATP + Hexadecanoate (n-C16:0) -> AMP + Phosphatidylethanolamine (dihexadecanoyl, n-C16:0) + Diphosphate | cytosol | 2.3.1.40 | - | -
2AGPGAT160: 2-acyl-glycerophospho-glycerol acyltransferase (n-C16:0) | 2-Acyl-sn-glycero-3-phosphoglycerol (n-C16:0) + ATP + Hexadecanoate (n-C16:0) -> AMP + Phosphatidylglycerol (dihexadecanoyl, n-C16:0) + Diphosphate | cytosol | - | - | -
ACPPAT161: Acyl-(acyl carrier protein):phosphate acyltransferase (C16:1) | H+ + Cis-hexadec-9-enoyl-[acyl-carrier protein] (n-C16:1) + Phosphate -> Acyl carrier protein + Hexadecanoyl-phosphate (n-C16:1) | cytosol | - | WP_011611448.1 | -
APH161: Acylphosphatase (C16:1) | H2O + Hexadecanoyl-phosphate (n-C16:1) -> 2 H+ + Hexadecenoate (n-C16:1) + Phosphate | cytosol | - | - | -
ACPPAT180: Acyl-(acyl carrier protein):phosphate acyltransferase (C18:0) | H+ + Octadecanoyl-ACP (n-C18:0ACP) + Phosphate -> Acyl carrier protein + Octadecanoyl-phosphate (n-C18:0) | cytosol | - | WP_011611448.1 | -
APH180: Acylphosphatase (C18:0) | H2O + Octadecanoyl-phosphate (n-C18:0) -> 2 H+ + Octadecanoate (n-C18:0) + Phosphate | cytosol | - | - | -
ACPPAT181: Acyl-(acyl carrier protein):phosphate acyltransferase (C18:1) | H+ + Cis-octadec-11-enoyl-[acyl-carrier protein] (n-C18:1) + Phosphate -> Acyl carrier protein + Octadecanoyl-phosphate (n-C18:1) | cytosol | - | WP_011611448.1 | -
APH181: Acylphosphatase (C18:1) | H2O + Octadecanoyl-phosphate (n-C18:1) -> 2 H+ + Octadecenoate (n-C18:1) + Phosphate | cytosol | - | - | -
DAGK161: Diacylglycerol kinase (n-C16:1) | 1,2-Diacyl-sn-glycerol (dihexadec-9-enoyl, n-C16:1) + ATP -> ADP + H+ + 1,2-dihexadec-9-enoyl-sn-glycerol 3-phosphate | cytosol | - | WP_011614234.1 | -
DASYN161: CDP-diacylglycerol synthetase (n-C16:1) | CTP + H+ + 1,2-dihexadec-9-enoyl-sn-glycerol 3-phosphate -> CDP-1,2-dihexadec-9-enoylglycerol + Diphosphate | cytosol | 2.7.7.41 | WP_011611001.1 | -
PGSA161: Phosphatidylglycerol synthase (n-C16:1) | CDP-1,2-dihexadec-9-enoylglycerol + Glycerol 3-phosphate -> CMP + H+ + Phosphatidylglycerophosphate (dihexadec-9-enoyl, n-C16:1) | cytosol | 2.7.8.5 | WP_011610173.1 | -
PGPP161: Phosphatidylglycerol phosphate phosphatase (n-C16:1) | H2O + Phosphatidylglycerophosphate (dihexadec-9-enoyl, n-C16:1) -> Phosphatidylglycerol (dihexadec-9-enoyl, n-C16:1) + Phosphate | cytosol | 3.1.3.27 | - | -
DAGK180: Diacylglycerol kinase (n-C18:0) | 1,2-Diacyl-sn-glycerol (dioctadecanoyl, n-C18:0) + ATP -> ADP + H+ + 1,2-dioctadecanoyl-sn-glycerol 3-phosphate | cytosol | - | WP_011614234.1 | -
DASYN180: CDP-diacylglycerol synthetase (n-C18:0) | CTP + H+ + 1,2-dioctadecanoyl-sn-glycerol 3-phosphate -> CDP-1,2-dioctadecanoylglycerol + Diphosphate | cytosol | 2.7.7.41 | WP_011611001.1 | -
PGSA180: Phosphatidylglycerol synthase (n-C18:0) | CDP-1,2-dioctadecanoylglycerol + Glycerol 3-phosphate -> CMP + H+ + Phosphatidylglycerophosphate (dioctadecanoyl, n-C18:0) | cytosol | 2.7.8.5 | WP_011610173.1 | -
PGPP180: Phosphatidylglycerol phosphate phosphatase (n-C18:0) | H2O + Phosphatidylglycerophosphate (dioctadecanoyl, n-C18:0) -> Phosphatidylglycerol (dioctadecanoyl, n-C18:0) + Phosphate | cytosol | 3.1.3.27 | - | -
PSSA180: Phosphatidylserine syntase (n-C18:0) | CDP-1,2-dioctadecanoylglycerol + L-Serine -> CMP + H+ + Phosphatidylserine (dioctadecanoyl, n-C18:0) | cytosol | 2.7.8.8 | - | -
PSD180: Phosphatidylserine decarboxylase (n-C18:0) | H+ + Phosphatidylserine (dioctadecanoyl, n-C18:0) -> CO2 + Phosphatidylethanolamine (dioctadecanoyl, n-C18:0) | cytosol | 4.1.1.65 | - | -
DAGK181: Diacylglycerol kinase (n-C18:1) | 1,2-Diacyl-sn-glycerol (dioctadec-11-enoyl, n-C18:1) + ATP -> ADP + H+ + 1,2-dioctadec-11-enoyl-sn-glycerol 3-phosphate | cytosol | - | WP_011614234.1 | -
DASYN181: CDP-diacylglycerol synthetase (n-C18:1) | CTP + H+ + 1,2-dioctadec-11-enoyl-sn-glycerol 3-phosphate -> CDP-1,2-dioctadec-11-enoylglycerol + Diphosphate | cytosol | 2.7.7.41 | WP_011611001.1 | -
PGSA181: Phosphatidylglycerol synthase (n-C18:1) | CDP-1,2-dioctadec-11-enoylglycerol + Glycerol 3-phosphate -> CMP + H+ + Phosphatidylglycerophosphate (dioctadec-11-enoyl, n-C18:1) | cytosol | 2.7.8.5 | WP_011610173.1 | -
PGPP181: Phosphatidylglycerol phosphate phosphatase (n-C18:1) | H2O + Phosphatidylglycerophosphate (dioctadec-11-enoyl, n-C18:1) -> Phosphatidylglycerol (dioctadec-11-enoyl, n-C18:1) + Phosphate | cytosol | 3.1.3.27 | - | -
PSSA181: Phosphatidylserine syntase (n-C18:1) | CDP-1,2-dioctadec-11-enoylglycerol + L-Serine -> CMP + H+ + Phosphatidylserine (dioctadec-11-enoyl, n-C18:1) | cytosol | 2.7.8.8 | - | -
PSD181: Phosphatidylserine decarboxylase (n-C18:1) | H+ + Phosphatidylserine (dioctadec-11-enoyl, n-C18:1) -> CO2 + Phosphatidylethanolamine (dioctadec-11-enoyl, n-C18:1) | cytosol | 4.1.1.65 | - | -
LPLIPAL2A120: Lysophospholipase L2 (2-acylglycerophosphotidate, n-C12:0) | 2-dodecanoyl-sn-glycerol 3-phosphate + H2O -> Dodecanoate (n-C12:0) + Glycerol 3-phosphate + 2 H+ | cytosol | 3.1.1.5 | - | -
G3PAT120: Glycerol-3-phosphate acyltransferase (C12:0) | Dodecanoyl-ACP (n-C12:0ACP) + Glycerol 3-phosphate -> 1-dodecanoyl-sn-glycerol 3-phosphate + Acyl carrier protein | cytosol | 2.3.1.15 | WP_011611448.1 | -
AGPAT120: 1-tetradecanoyl-sn-glycerol 3-phosphate O-acyltransferase (n-C12:0) | 1-dodecanoyl-sn-glycerol 3-phosphate + Dodecanoyl-ACP (n-C12:0ACP) -> Acyl carrier protein + 1,2-didodecanoyl-sn-glycerol 3-phosphate | cytosol | 2.3.1.51 | - | -
G3PAT140: Glycerol-3-phosphate acyltransferase (C14:0) | Glycerol 3-phosphate + Myristoyl-ACP (n-C14:0ACP) -> 1-tetradecanoyl-sn-glycerol 3-phosphate + Acyl carrier protein | cytosol | 2.3.1.15 | WP_011611448.1 | -
AGPAT140: 1-tetradecanoyl-sn-glycerol 3-phosphate O-acyltransferase (n-C14:0) | 1-tetradecanoyl-sn-glycerol 3-phosphate + Myristoyl-ACP (n-C14:0ACP) -> Acyl carrier protein + 1,2-ditetradecanoyl-sn-glycerol 3-phosphate | cytosol | 2.3.1.51 | - | -
G3PAT160: Glycerol-3-phosphate acyltransferase (C16:0) | Glycerol 3-phosphate + Palmitoyl-ACP (n-C16:0ACP) -> 1-hexadecanoyl-sn-glycerol 3-phosphate + Acyl carrier protein | cytosol | 2.3.1.15 | WP_011611448.1 or WP_011612551.1 or WP_011612613.1 | -
AGPAT160: 1-hexadecanoyl-sn-glycerol 3-phosphate O-acyltransferase (n-C16:0) | 1-hexadecanoyl-sn-glycerol 3-phosphate + Palmitoyl-ACP (n-C16:0ACP) -> Acyl carrier protein + 1,2-dihexadecanoyl-sn-glycerol 3-phosphate | cytosol | 2.3.1.51 | WP_011611451.1 or WP_011612156.1 | -
DASYN160: CDP-diacylglycerol synthetase (n-C16:0) | CTP + H+ + 1,2-dihexadecanoyl-sn-glycerol 3-phosphate -> CDP-1,2-dihexadecanoylglycerol + Diphosphate | cytosol | 2.7.7.41 | WP_011611001.1 | -
PGSA160: Phosphatidylglycerol synthase (n-C16:0) | CDP-1,2-dihexadecanoylglycerol + Glycerol 3-phosphate -> CMP + H+ + Phosphatidylglycerophosphate (dihexadecanoyl, n-C16:0) | cytosol | 2.7.8.5 | WP_011610173.1 | -
G3PAT161: Glycerol-3-phosphate acyltransferase (C16:1) | Glycerol 3-phosphate + Cis-hexadec-9-enoyl-[acyl-carrier protein] (n-C16:1) -> 1-hexadec-9-enoyl-sn-glycerol 3-phosphate + Acyl carrier protein | cytosol | 2.3.1.15 | WP_011611448.1 or WP_011612551.1 or WP_011612613.1 | -
AGPAT161: 1-hexadec-7-enoyl-sn-glycerol 3-phosphate O-acyltransferase (n-C16:1) | 1-hexadec-9-enoyl-sn-glycerol 3-phosphate + Cis-hexadec-9-enoyl-[acyl-carrier protein] (n-C16:1) -> Acyl carrier protein + 1,2-dihexadec-9-enoyl-sn-glycerol 3-phosphate | cytosol | 2.3.1.51 | WP_011611451.1 | -
G3PAT180: Glycerol-3-phosphate acyltransferase (C18:0) | Glycerol 3-phosphate + Octadecanoyl-ACP (n-C18:0ACP) -> 1-octadecanoyl-sn-glycerol 3-phosphate + Acyl carrier protein | cytosol | 2.3.1.15 | WP_011611448.1 or WP_011612551.1 or WP_011612613.1 | -
AGPAT180: 1-octadecanoyl-sn-glycerol 3-phosphate O-acyltransferase (n-C18:0) | 1-octadecanoyl-sn-glycerol 3-phosphate + Octadecanoyl-ACP (n-C18:0ACP) -> Acyl carrier protein + 1,2-dioctadecanoyl-sn-glycerol 3-phosphate | cytosol | 2.3.1.51 | WP_011611451.1 | -
G3PAT181: Glycerol-3-phosphate acyltransferase (C18:1) | Glycerol 3-phosphate + Cis-octadec-11-enoyl-[acyl-carrier protein] (n-C18:1) -> 1-octadec-11-enoyl-sn-glycerol 3-phosphate + Acyl carrier protein | cytosol | 2.3.1.15 | WP_011611448.1 or WP_011612551.1 or WP_011612613.1 | -
AGPAT181: 1-octadec-7-enoyl-sn-glycerol 3-phosphate O-acyltransferase (n-C18:1) | 1-octadec-11-enoyl-sn-glycerol 3-phosphate + Cis-octadec-11-enoyl-[acyl-carrier protein] (n-C18:1) -> Acyl carrier protein + 1,2-dioctadec-11-enoyl-sn-glycerol 3-phosphate | cytosol | 2.3.1.51 | WP_011611451.1 | -
G3PD1: Glycerol-3-phosphate dehydrogenase (NAD) | Glycerol 3-phosphate + Nicotinamide adenine dinucleotide <-> Dihydroxyacetone phosphate + H+ + Nicotinamide adenine dinucleotide - reduced | cytosol | 1.1.1.94 | WP_011611443.1 | -
LPLIPAL2A140: Lysophospholipase L2 (2-acylglycerophosphotidate, n-C14:0) | 2-tetradecanoyl-sn-glycerol 3-phosphate + H2O -> Glycerol 3-phosphate + 2 H+ + Tetradecanoate (n-C14:0) | cytosol | 3.1.1.5 | - | -
LPLIPAL2E180: Lysophospholipase L2 (2-acylglycerophosphoethanolamine, n-C18:0) | 2-Acyl-sn-glycero-3-phosphoethanolamine (n-C18:0) + H2O -> Sn-Glycero-3-phosphoethanolamine + H+ + Octadecanoate (n-C18:0) | cytosol | 3.1.1.5 | - | -
GPDDA2: Glycerophosphodiester phosphodiesterase (Glycerophosphoethanolamine) | Sn-Glycero-3-phosphoethanolamine + H2O -> Ethanolamine + Glycerol 3-phosphate + H+ | cytosol | 3.1.4.46 | WP_011610810.1 or WP_011612320.1 | -
LPLIPAL2G160: Lysophospholipase L2 (2-acylglycerophosphoglycerol, n-C16:0) | 2-Acyl-sn-glycero-3-phosphoglycerol (n-C16:0) + H2O -> Glycerophosphoglycerol + H+ + Hexadecanoate (n-C16:0) | cytosol | - | - | -
GPDDA4: Glycerophosphodiester phosphodiesterase (Glycerophosphoglycerol) | Glycerophosphoglycerol + H2O -> Glycerol + Glycerol 3-phosphate + H+ | cytosol | 3.1.4.46 | WP_011610810.1 | -
LPLIPAL2G161: Lysophospholipase L2 (2-acylglycerophosphoglycerol, n-C16:1) | 2-Acyl-sn-glycero-3-phosphoglycerol (n-C16:1) + H2O -> Glycerophosphoglycerol + H+ + Hexadecenoate (n-C16:1) | cytosol | - | - | -
PGPP160pp: Phosphatidylglycerol phosphate phosphatase (periplasm, n-C16:0) | H2O + Phosphatidylglycerophosphate (dihexadecanoyl, n-C16:0) -> Phosphatidylglycerol (dihexadecanoyl, n-C16:0) + Phosphate | periplasm | 3.1.3.27 | - | -
PLIPA1G160pp: Phospholipase A1 (phosphatidylglycerol, n-C16:0) (periplasm) | H2O + Phosphatidylglycerol (dihexadecanoyl, n-C16:0) -> 2-Acyl-sn-glycero-3-phosphoglycerol (n-C16:0) + H+ + Hexadecanoate (n-C16:0) | periplasm | - | - | -
PGPP161pp: Phosphatidylglycerol phosphate phosphatase (periplasm, n-C16:1) | H2O + Phosphatidylglycerophosphate (dihexadec-9-enoyl, n-C16:1) -> Phosphatidylglycerol (dihexadec-9-enoyl, n-C16:1) + Phosphate | periplasm | 3.1.3.27 | - | -
CLPNS161pp: Cardiolipin synthase (periplasmic, n-C16:1) | 2 Phosphatidylglycerol (dihexadec-9-enoyl, n-C16:1) <-> Cardiolipin (tetrahexadec-9-enoyl, n-C16:1) + Glycerol | periplasm | - | - | -
CLPNH161pp: Cardiolipin hydrolase (periplasm, n-C16:1) | Cardiolipin (tetrahexadec-9-enoyl, n-C16:1) + H2O -> H+ + 1,2-dihexadec-9-enoyl-sn-glycerol 3-phosphate + Phosphatidylglycerol (dihexadec-9-enoyl, n-C16:1) | periplasm | - | - | -
PAPA161pp: Phosphatidate phosphatase (periplasmic, n-C16:1) | H2O + 1,2-dihexadec-9-enoyl-sn-glycerol 3-phosphate -> 1,2-Diacyl-sn-glycerol (dihexadec-9-enoyl, n-C16:1) + Phosphate | periplasm | - | - | -
PLIPA1G161pp: Phospholipase A1 (phosphatidylglycerol, n-C16:1) (periplasm) | H2O + Phosphatidylglycerol (dihexadec-9-enoyl, n-C16:1) -> 2-Acyl-sn-glycero-3-phosphoglycerol (n-C16:1) + H+ + Hexadecenoate (n-C16:1) | periplasm | - | - | -
CLPNS180pp: Cardiolipin synthase (periplasmic, n-C18:0) | 2 Phosphatidylglycerol (dioctadecanoyl, n-C18:0) <-> Cardiolipin (tetraoctadecanoyl, n-C18:0) + Glycerol | periplasm | - | - | -
CLPNH180pp: Cardiolipin hydrolase (periplasm, n-C18:0) | Cardiolipin (tetraoctadecanoyl, n-C18:0) + H2O -> H+ + 1,2-dioctadecanoyl-sn-glycerol 3-phosphate + Phosphatidylglycerol (dioctadecanoyl, n-C18:0) | periplasm | - | - | -
PAPA180pp: Phosphatidate phosphatase (periplasmic, n-C18:0) | H2O + 1,2-dioctadecanoyl-sn-glycerol 3-phosphate -> 1,2-Diacyl-sn-glycerol (dioctadecanoyl, n-C18:0) + Phosphate | periplasm | - | - | -
CLPNS181pp: Cardiolipin synthase (periplasmic, n-C18:1) | 2 Phosphatidylglycerol (dioctadec-11-enoyl, n-C18:1) <-> Cardiolipin (tetraoctadec-11-enoyl, n-C18:1) + Glycerol | periplasm | - | - | -
CLPNH181pp: Cardiolipin hydrolase (periplasm, n-C18:1) | Cardiolipin (tetraoctadec-11-enoyl, n-C18:1) + H2O -> H+ + 1,2-dioctadec-11-enoyl-sn-glycerol 3-phosphate + Phosphatidylglycerol (dioctadec-11-enoyl, n-C18:1) | periplasm | - | - | -
PAPA181pp: Phosphatidate phosphatase (periplasmic, n-C18:1) | H2O + 1,2-dioctadec-11-enoyl-sn-glycerol 3-phosphate -> 1,2-Diacyl-sn-glycerol (dioctadec-11-enoyl, n-C18:1) + Phosphate | periplasm | - | - | -
PGPP180pp: Phosphatidylglycerol phosphate phosphatase (periplasm, n-C18:0) | H2O + Phosphatidylglycerophosphate (dioctadecanoyl, n-C18:0) -> Phosphatidylglycerol (dioctadecanoyl, n-C18:0) + Phosphate | periplasm | 3.1.3.27 | - | -
PGPP181pp: Phosphatidylglycerol phosphate phosphatase (periplasm, n-C18:1) | H2O + Phosphatidylglycerophosphate (dioctadec-11-enoyl, n-C18:1) -> Phosphatidylglycerol (dioctadec-11-enoyl, n-C18:1) + Phosphate | periplasm | 3.1.3.27 | - | -
PLIPA1A120pp: Phospholipase A1 (phosphatidate, n-C12:0) (periplasm) | H2O + 1,2-didodecanoyl-sn-glycerol 3-phosphate -> 2-dodecanoyl-sn-glycerol 3-phosphate + Dodecanoate (n-C12:0) | periplasm | 3.1.1.32 | - | -
PLIPA1A140pp: Phospholipase A1 (phosphatidate, n-C14:0) (periplasm) | H2O + 1,2-ditetradecanoyl-sn-glycerol 3-phosphate -> 2-tetradecanoyl-sn-glycerol 3-phosphate + Tetradecanoate (n-C14:0) | periplasm | 3.1.1.32 | - | -
PLIPA1E120pp: Phospholipase A1 (phosphatidylethanolamine, n-C12:0) (periplasm) | H2O + Phosphatidylethanolamine (didodecanoyl, n-C12:0) -> 2-Acyl-sn-glycero-3-phosphoethanolamine (n-C12:0) + Dodecanoate (n-C12:0) + H+ | periplasm | - | - | -
PLIPA1E140pp: Phospholipase A1 (phosphatidylethanolamine, n-C14:0) (periplasm) | H2O + Phosphatidylethanolamine (ditetradecanoyl, n-C14:0) -> 2-Acyl-sn-glycero-3-phosphoethanolamine (n-C14:0) + H+ + Tetradecanoate (n-C14:0) | periplasm | - | - | -
PLIPA1E141pp: Phospholipase A1 (phosphatidylethanolamine, n-C14:1) (periplasm) | H2O + Phosphatidylethanolamine (ditetradec-7-enoyl, n-C14:1) -> 2-Acyl-sn-glycero-3-phosphoethanolamine (n-C14:1) + H+ + Tetradecenoate (n-C14:1) | periplasm | - | - | -
PLIPA1E160pp: Phospholipase A1 (phosphatidylethanolamine, n-C16:0) (periplasm) | H2O + Phosphatidylethanolamine (dihexadecanoyl, n-C16:0) -> 2-Acyl-sn-glycero-3-phosphoethanolamine (n-C16:0) + H+ + Hexadecanoate (n-C16:0) | periplasm | 3.1.1.32 | - | -
PLIPA1E180pp: Phospholipase A1 (phosphatidylethanolamine, n-C18:0) (periplasm) | H2O + Phosphatidylethanolamine (dioctadecanoyl, n-C18:0) -> 2-Acyl-sn-glycero-3-phosphoethanolamine (n-C18:0) + H+ + Octadecanoate (n-C18:0) | periplasm | 3.1.1.32 | - | -
PLIPA1G141pp: Phospholipase A1 (phosphatidylglycerol, n-C14:1) (periplasm) | H2O + Phosphatidylglycerol (ditetradec-7-enoyl, n-C14:1) -> 2-Acyl-sn-glycero-3-phosphoglycerol (n-C14:1) + H+ + Tetradecenoate (n-C14:1) | periplasm | - | - | -
PLIPA2E181pp: Phospholipase A2 (phosphatidylethanolamine, n-C18:1) (periplasm) | H2O + Phosphatidylethanolamine (dioctadec-11-enoyl, n-C18:1) -> 1-Acyl-sn-glycero-3-phosphoethanolamine (n-C18:1) + H+ + Octadecenoate (n-C18:1) | periplasm | - | - | -
LPLIPAL1E181pp: Lysophospholipase L1 (2-acylglycerophosphoethanolamine, n-C18:1) (periplasm) | 1-Acyl-sn-glycero-3-phosphoethanolamine (n-C18:1) + H2O -> Sn-Glycero-3-phosphoethanolamine + H+ + Octadecenoate (n-C18:1) | periplasm | - | - | -

Genes: WP_011611448.1, WP_011611451.1, WP_011612156.1, WP_011614234.1, WP_011611001.1, WP_011612551.1, WP_011612613.1, WP_011611443.1, WP_011610810.1, WP_011612320.1, WP_011610173.1